Organism: Thermosphaera aggregans DSM 11486, genome GCF_000092185.1 (Crenarchaeota); 1 of 14 orthologous groups of one pathway present.

- GlnS, Glutamyl-tRNA synthetase (COG0008; EC 6.1.1.17): TAGG_RS06990 (WP_052891762.1, 586 aa)
Not found in this genome: HemA (COG0373), HemL (COG0001), HemB (COG0113), HemC (COG0181), HemD (COG1587), HemE (COG0407), HemF (COG0408), HemN (COG0635), FldA (COG0716), HemY (COG1232), HemJ (COG1981), HemH (COG0276), CysG2 (COG1648)

Pathway or system: Heme biosynthesis.
